Streptomycin biosynthesis - Xanthomonas sp. SS
KEGG pathway xas00521
Organism: Xanthomonas sp. SS (Prokaryotes > Bacteria > other Gammaproteobacteria > Xanthomonas)
Derived from the reference map by orthology, which does not show that the pathway is active here.
Class: Metabolism > Biosynthesis of other secondary metabolites

Streptomycin is an aminocyclitol-aminoglycoside antibiotic produced by Streptomyces griseus. Streptomycin consists of aminocyclitol (streptidine), 6-deoxyhexose (streptose), and N-methyl-L-glucosamine moieties, which are formed by independent biosynthetic pathways. All of the moieties are derived from D-glucose. The streptidine moiety is synthesized via myo-inositol, which is then oxidized at C-1 and transaminated to give scyllo-inosamine. After phosphorylation, the compound is transamidinated by arginine. The same procedure is repeated at the C-3 position. The streptose moiety is made from D-glucose via a dTDP-glucose pathway. The exact biosynthetic route for the N-methyl-L-glucosamine moiety is unknown, though the biosynthetic gene cluster have been proposed.

[dTDP-L-Rha biosynthesis, Glc-1P => dTDP-L-Rha (module M00793, complete in this genome)]
Step 1: D-Glucose 1-phosphate => dTDP-glucose. dTTP + D-Glucose 1-phosphate <=> Diphosphate + dTDP-glucose (R02328, EC 2.7.7.24). Catalysed by glucose-1-phosphate thymidylyltransferase: HEP74_03526.
Step 2: dTDP-glucose => dTDP-4-oxo-6-deoxy-D-glucose. dTDP-glucose <=> dTDP-4-oxo-6-deoxy-D-glucose + H2O (R06513, EC 4.2.1.46). Catalysed by dTDP-glucose 4,6-dehydratase: HEP74_03527.
Step 3: dTDP-4-oxo-6-deoxy-D-glucose <=> dTDP-4-dehydro-beta-L-rhamnose (R06514, EC 5.1.3.13). Catalysed by dTDP-4-dehydrorhamnose 3,5-epimerase: rfbC (HEP74_03525).
Step 4: dTDP-4-dehydro-beta-L-rhamnose => dTDP-L-rhamnose. dTDP-L-rhamnose + NADP+ <=> dTDP-4-dehydro-beta-L-rhamnose + NADPH + H+ (R02777, EC 1.1.1.133). Catalysed by dTDP-4-dehydrorhamnose reductase: HEP74_03524.

[Further reactions]
- D-Glucose 1-phosphate <=> D-Glucose 6-phosphate (R08639, EC 5.4.2.2). Catalysed by phosphomannomutase / phosphoglucomutase: HEP74_00461, xanA (HEP74_03522).
- 1D-myo-Inositol 3-phosphate => myo-Inositol. 1D-myo-Inositol 3-phosphate + H2O <=> myo-Inositol + Orthophosphate (R01187, EC 3.1.3.25). Catalysed by myo-inositol-1(or 4)-monophosphatase: HEP74_02541.
- D-Glucose => D-Glucose 6-phosphate. ATP + D-Glucose <=> ADP + D-Glucose 6-phosphate (R00299, EC 2.7.1.2). Catalysed by glucokinase: HEP74_01198, HEP74_02450.

[Compounds on the reference map, across all species]
D-Glucose; D-Glucose 6-phosphate; D-Glucose 1-phosphate; myo-Inositol; Streptomycin; dTDP-4-dehydro-beta-L-rhamnose; 2,4,6/3,5-Pentahydroxycyclohexanone; dTDP-glucose; Streptidine 6-phosphate; Streptomycin 6-phosphate; 1-Amino-1-deoxy-scyllo-inositol; Dihydrostreptomycin 6-phosphate; 1-Amino-1-deoxy-scyllo-inositol 4-phosphate; 1-Guanidino-1-deoxy-scyllo-inositol 4-phosphate; 1D-1-Guanidino-3-amino-1,3-dideoxy-scyllo-inositol; dTDP-L-rhamnose; dTDP-L-dihydrostreptose; 1D-myo-Inositol 3-phosphate; 1-Guanidino-1-deoxy-scyllo-inositol; 1D-1-Guanidino-1-deoxy-3-dehydro-scyllo-inositol; O-(1->4)-alpha-L-Dihydrostreptosyl-streptidine 6-phosphate; NDP-N-methyl-L-glucosamine; N1-Amidinostreptamine 6-phosphate; dTDP-4-oxo-6-deoxy-D-glucose

[Modules complete in this genome]
- dTDP-L-Rha biosynthesis, Glc-1P => dTDP-L-Rha (M00793)

[Related pathways]
- Polyketide sugar unit biosynthesis
